A KEGG organism pathway
Organism: Agrobacterium cucumeris (Prokaryotes > Bacteria > Alphaproteobacteria > Agrobacterium)
Derived from the reference map by orthology, which does not show that the pathway is active here.

## Reaction sequence 1
1. Pyruvate => (S)-2-Acetolactate. (S)-2-Acetolactate + CO2 <=> 2 Pyruvate (R00226, EC 2.2.1.6). Catalysed by acetolactate synthase I/II/III large subunit: KZ699_08680, KZ699_09115, KZ699_24690; acetolactate synthase I/III small subunit: ilvN (KZ699_08675).
2. (S)-2-Acetolactate <=> 3-Hydroxy-3-methyl-2-oxobutanoic acid (R05071, EC 1.1.1.86). Catalysed by ketol-acid reductoisomerase: ilvC (KZ699_08565).
3. 3-Hydroxy-3-methyl-2-oxobutanoic acid <=> (R)-2,3-Dihydroxy-3-methylbutanoate. (R)-2,3-Dihydroxy-3-methylbutanoate + NADP+ <=> 3-Hydroxy-3-methyl-2-oxobutanoic acid + NADPH + H+ (R04440, EC 1.1.1.86). Catalysed by ketol-acid reductoisomerase: ilvC.
  Alternative to steps 2-3: (S)-2-Acetolactate => (R)-2,3-Dihydroxy-3-methylbutanoate. (R)-2,3-Dihydroxy-3-methylbutanoate + NADP+ <=> (S)-2-Acetolactate + NADPH + H+ (R04439, EC 1.1.1.86). Catalysed by ketol-acid reductoisomerase: ilvC.
4. (R)-2,3-Dihydroxy-3-methylbutanoate => 3-Methyl-2-oxobutanoic acid. (R)-2,3-Dihydroxy-3-methylbutanoate <=> 3-Methyl-2-oxobutanoic acid + H2O (R04441, EC 4.2.1.9). Catalysed by dihydroxy-acid dehydratase: ilvD (KZ699_08145).
5. 3-Methyl-2-oxobutanoic acid => L-Valine. L-Valine + 2-Oxoglutarate <=> 3-Methyl-2-oxobutanoic acid + L-Glutamate (R01214, EC 2.6.1.42). Catalysed by branched-chain amino acid aminotransferase: KZ699_02970.
6. New starting compound: 2-Oxobutanoate => (S)-2-Aceto-2-hydroxybutanoate. Pyruvate + 2-Oxobutanoate <=> (S)-2-Aceto-2-hydroxybutanoate + CO2 (R08648, EC 2.2.1.6). Catalysed by acetolactate synthase I/II/III large subunit: KZ699_08680, KZ699_09115, KZ699_24690; acetolactate synthase I/III small subunit: ilvN.
7. (S)-2-Aceto-2-hydroxybutanoate <=> (R)-3-Hydroxy-3-methyl-2-oxopentanoate (R05069, EC 1.1.1.86). Catalysed by ketol-acid reductoisomerase: ilvC.
8. (R)-3-Hydroxy-3-methyl-2-oxopentanoate <=> (R)-2,3-Dihydroxy-3-methylpentanoate. (R)-2,3-Dihydroxy-3-methylpentanoate + NADP+ <=> (R)-3-Hydroxy-3-methyl-2-oxopentanoate + NADPH + H+ (R05068, EC 1.1.1.86). Catalysed by ketol-acid reductoisomerase: ilvC.
9. (R)-2,3-Dihydroxy-3-methylpentanoate => (S)-3-Methyl-2-oxopentanoic acid. (R)-2,3-Dihydroxy-3-methylpentanoate <=> (S)-3-Methyl-2-oxopentanoic acid + H2O (R05070, EC 4.2.1.9). Catalysed by dihydroxy-acid dehydratase: ilvD.
10. (S)-3-Methyl-2-oxopentanoic acid => L-Isoleucine. L-Isoleucine + 2-Oxoglutarate <=> (S)-3-Methyl-2-oxopentanoic acid + L-Glutamate (R02199, EC 2.6.1.42). Catalysed by branched-chain amino acid aminotransferase: KZ699_02970.

## Reaction sequence 2
1. 3-Methyl-2-oxobutanoic acid + Acetyl-CoA => alpha-Isopropylmalate. alpha-Isopropylmalate + CoA <=> Acetyl-CoA + 3-Methyl-2-oxobutanoic acid + H2O (R01213, EC 2.3.3.13). Catalysed by 2-isopropylmalate synthase: leuA (KZ699_09770).
2. alpha-Isopropylmalate <=> (2R,3S)-3-Isopropylmalate. alpha-Isopropylmalate <=> 2-Isopropylmaleate + H2O (R03968, EC 4.2.1.33). Catalysed by 3-isopropylmalate/(R)-2-methylmalate dehydratase large subunit: leuC (KZ699_12150); 3-isopropylmalate/(R)-2-methylmalate dehydratase small subunit: leuD (KZ699_12550). Then: (2R,3S)-3-Isopropylmalate <=> 2-Isopropylmaleate + H2O (R04001, EC 4.2.1.33). Catalysed by 3-isopropylmalate/(R)-2-methylmalate dehydratase large subunit: leuC; 3-isopropylmalate/(R)-2-methylmalate dehydratase small subunit: leuD.
3. (2R,3S)-3-Isopropylmalate => 4-Methyl-2-oxopentanoate. (2R,3S)-3-Isopropylmalate + NAD+ <=> (2S)-2-Isopropyl-3-oxosuccinate + NADH + H+ (R04426, EC 1.1.1.85). Catalysed by 3-isopropylmalate dehydrogenase: leuB (KZ699_12555). Then: 4-Methyl-2-oxopentanoate + CO2 <=> (2S)-2-Isopropyl-3-oxosuccinate (R01652). Non-enzymatic.

## Reaction sequence 3 (genes listed for only part of it)
1. Pyruvate => (R)-2-Methylmalate. Reaction R07399. No gene is listed for this step.
2. (R)-2-Methylmalate => 2-Methylmaleate. (R)-2-Methylmalate <=> 2-Methylmaleate + H2O (R03896, EC 4.2.1.35). Catalysed by 3-isopropylmalate/(R)-2-methylmalate dehydratase large subunit: leuC; 3-isopropylmalate/(R)-2-methylmalate dehydratase small subunit: leuD.
3. 2-Methylmaleate => D-erythro-3-Methylmalate. 2-Methylmaleate + H2O <=> D-erythro-3-Methylmalate (R03898, EC 4.2.1.35). Catalysed by 3-isopropylmalate/(R)-2-methylmalate dehydratase large subunit: leuC; 3-isopropylmalate/(R)-2-methylmalate dehydratase small subunit: leuD.
4. D-erythro-3-Methylmalate => 2-Oxobutanoate. 2-Oxobutanoate + CO2 + NADH + H+ <=> D-erythro-3-Methylmalate + NAD+ (R00994, EC 1.1.1.85). Catalysed by 3-isopropylmalate dehydrogenase: leuB.

## Further reactions
  L-Threonine => 2-Oxobutanoate. L-Threonine <=> 2-Oxobutanoate + Ammonia (R00996, EC 4.3.1.19). Catalysed by threonine dehydratase: ilvA (KZ699_04620), KZ699_12275, eutB (KZ699_23830).
  L-Leucine <=> 4-Methyl-2-oxopentanoate. L-Leucine + 2-Oxoglutarate <=> 4-Methyl-2-oxopentanoate + L-Glutamate (R01090, EC 2.6.1.42). Catalysed by branched-chain amino acid aminotransferase: KZ699_02970.

Name of this pathway: Valine, leucine and isoleucine biosynthesis - Agrobacterium cucumeris
KEGG pathway acuc00290
Class: Metabolism > Amino acid metabolism

## Modules complete in this genome
  Valine/isoleucine biosynthesis, pyruvate => valine / 2-oxobutanoate => isoleucine (M00019)
  Isoleucine biosynthesis, threonine => 2-oxobutanoate => isoleucine (M00570)
  Leucine biosynthesis, 2-oxoisovalerate => 2-oxoisocaproate (M00432)
